Pathway: Histidine metabolism - Stutzerimonas degradans
KEGG pathway sdeg00340
Organism: Stutzerimonas degradans (Prokaryotes > Bacteria > other Gammaproteobacteria > Stutzerimonas)
Derived from the reference map by orthology, which does not show that the pathway is active here.
Class: Metabolism > Amino acid metabolism

## Histidine biosynthesis, PRPP => histidine (module M00026, complete in this genome)
1. 5-Phospho-alpha-D-ribose 1-diphosphate <=> 1-(5-Phospho-D-ribosyl)-ATP. 1-(5-Phospho-D-ribosyl)-ATP + Diphosphate <=> ATP + 5-Phospho-alpha-D-ribose 1-diphosphate (R01071, EC 2.4.2.17). Catalysed by ATP phosphoribosyltransferase: GOM96_14585; ATP phosphoribosyltransferase regulatory subunit: GOM96_07735.
2. 1-(5-Phospho-D-ribosyl)-ATP => Phosphoribosyl-AMP. 1-(5-Phospho-D-ribosyl)-ATP + H2O <=> Phosphoribosyl-AMP + Diphosphate (R04035, EC 3.6.1.31). Catalysed by phosphoribosyl-ATP pyrophosphohydrolase: GOM96_08985.
3. Phosphoribosyl-AMP => 5-(5-Phospho-D-ribosylaminoformimino)-1-(5-phosphoribosyl)-imidazole-4-carboxamide. Phosphoribosyl-AMP + H2O <=> 5-(5-Phospho-D-ribosylaminoformimino)-1-(5-phosphoribosyl)-imidazole-4-carboxamide (R04037, EC 3.5.4.19). Catalysed by phosphoribosyl-AMP cyclohydrolase: hisI (GOM96_08980).
4. 5-(5-Phospho-D-ribosylaminoformimino)-1-(5-phosphoribosyl)-imidazole-4-carboxamide <=> N-(5'-Phospho-D-1'-ribulosylformimino)-5-amino-1-(5''-phospho-D-ribosyl)-4-imidazolecarboxamide (R04640, EC 5.3.1.16). Catalysed by phosphoribosylformimino-5-aminoimidazole carboxamide ribotide isomerase: hisA (GOM96_09550).
5. N-(5'-Phospho-D-1'-ribulosylformimino)-5-amino-1-(5''-phospho-D-ribosyl)-4-imidazolecarboxamide => D-erythro-1-(Imidazol-4-yl)glycerol 3-phosphate. N-(5'-Phospho-D-1'-ribulosylformimino)-5-amino-1-(5''-phospho-D-ribosyl)-4-imidazolecarboxamide + L-Glutamine <=> D-erythro-1-(Imidazol-4-yl)glycerol 3-phosphate + 1-(5'-Phosphoribosyl)-5-amino-4-imidazolecarboxamide + L-Glutamate (R04558, EC 4.3.2.10). Catalysed by imidazole glycerol-phosphate synthase subunit HisF: hisF (GOM96_09545); imidazole glycerol-phosphate synthase subunit HisH: hisH (GOM96_09560).
6. D-erythro-1-(Imidazol-4-yl)glycerol 3-phosphate => 3-(Imidazol-4-yl)-2-oxopropyl phosphate. D-erythro-1-(Imidazol-4-yl)glycerol 3-phosphate <=> 3-(Imidazol-4-yl)-2-oxopropyl phosphate + H2O (R03457, EC 4.2.1.19). Catalysed by imidazoleglycerol-phosphate dehydratase: hisB (GOM96_09565).
7. 3-(Imidazol-4-yl)-2-oxopropyl phosphate <=> L-Histidinol phosphate. L-Histidinol phosphate + 2-Oxoglutarate <=> 3-(Imidazol-4-yl)-2-oxopropyl phosphate + L-Glutamate (R03243, EC 2.6.1.9). Catalysed by histidinol-phosphate aminotransferase: GOM96_14595, GOM96_00915.
8. L-Histidinol phosphate => L-Histidinol. Reaction R03013. No gene is listed for this step.
9. L-Histidinol => L-Histidinal. L-Histidinol + NAD+ <=> L-Histidinal + NADH + H+ (R03012, EC 1.1.1.23). Catalysed by histidinol dehydrogenase: hisD (GOM96_14590).
10. L-Histidinal => L-Histidine. L-Histidinal + H2O + NAD+ <=> L-Histidine + NADH + H+ (R01163, EC 1.1.1.23). Catalysed by histidinol dehydrogenase: hisD.

## Further reactions
  L-Histidine => Hercynine. L-Histidine + 3 S-Adenosyl-L-methionine + H+ <=> Hercynine + 3 S-Adenosyl-L-homocysteine (R01169, EC 2.1.1.44). Catalysed by L-histidine Nalpha-methyltransferase: egtD (GOM96_17155).

## Modules complete in this genome
  Histidine biosynthesis, PRPP => histidine (M00026)
